DHRS4-AS1
Organism: Homo sapiens
Evidence: text mining, prediction, high-throughput screens or automatic expansion of pathway diagrams; not curated as such by hand
Identifier: Q9P1J3
Protein name: Putative uncharacterized protein DHRS4-AS1

Text-mined or predicted regulation:
- Transcription factors without a cited paper, each regulates transcription of DHRS4-AS1: CTCF, RAD21 [ENCODE-proximal]